One subsystem of Path2Models BMID000000141917, a genome-scale metabolic model of Thermoanaerobacter sp. (strain X514): 40 reactions and 64 genes.
The model assigns no subsystems; reactions are grouped by the KEGG pathway of their KEGG reaction, so a group may be only a fragment of its pathway. Arrows are two-way because the pipeline did not curate directions.

1. L-Glutamate:ammonia ligase (ADP-forming), EC 6.3.1.2
   H(+) + L-glutamine zwitterion + ADP + phosphate <-> NH4(+) + ATP + L-glutamate  (intracellular)
   Genes: Teth514_0554 or Teth514_2178 or MetaCyc_GHCK_572_MONOMER or MetaCyc_GHCK_2234_MONOMER
   KEGG R00253

2. L-glutamate:NAD+ oxidoreductase (deaminating), EC 1.4.1.2, 1.4.1.3, 1.4.1.4
   H2O + NAD(+) + L-glutamate <-> H(+) + NADH(2-) + NH4(+) + 2-oxoglutarate  (intracellular)
   Genes: Teth514_1591 or Teth514_0651 or Teth514_1621 or MetaCyc_GHCK_1637_MONOMER
   KEGG R00243

3. N2-Acetyl-L-ornithine:2-oxoglutarate aminotransferase, EC 2.6.1.11
   2-oxoglutarate + N(2)-acetyl-L-ornithine zwitterion <-> 2-acetamido-5-oxopentanoate + L-glutamate  (intracellular)
   Genes: Teth514_0660 or MetaCyc_GHCK_679_MONOMER
   KEGG R02283

4. N-acetyl-L-glutamate-5-semialdehyde:NADP+ 5-oxidoreductase (phosphrylating), EC 1.2.1.38
   H(+) + N-acetyl-L-gamma-glutamyl phosphate(3-) + NADPH <-> 2-acetamido-5-oxopentanoate + NADP(+) + phosphate  (intracellular)
   Genes: Teth514_0657 or MetaCyc_GHCK_676_MONOMER
   KEGG R03443

5. L-Proline:NADP+ 5-oxidoreductase, EC 1.5.1.2
   2 H(+) + (S)-1-pyrroline-5-carboxylate + NADPH <-> L-proline + NADP(+)  (intracellular)
   Genes: Teth514_1615 or MetaCyc_GHCK_1654_MONOMER
   KEGG R01251

6. trans-4-Hydroxy-L-proline:NADP+ 5-oxidoreductase, EC 1.5.1.12, 1.5.1.2
   H(+) + H(+) + NADPH + 1-pyrroline-3-hydroxy-5-carboxylate <-> NADP(+) + trans-4-hydroxy-L-proline zwitterion  (intracellular)
   Genes: Teth514_1615
   KEGG R03293

7. trans-4-Hydroxy-L-proline:NAD+ 5-oxidoreductase, EC 1.5.1.12, 1.5.1.2
   H(+) + H(+) + NADH(2-) + 1-pyrroline-3-hydroxy-5-carboxylate <-> NAD(+) + trans-4-hydroxy-L-proline zwitterion  (intracellular)
   Genes: Teth514_1615
   KEGG R03291

8. trans-4-Hydroxy-L-proline:(acceptor) oxidoreductase, EC 1.5.-.-, 1.5.1.12, 1.5.99.8
   H(+) + FADH2 + 1-pyrroline-3-hydroxy-5-carboxylate <-> trans-4-hydroxy-L-proline zwitterion + FAD  (intracellular)
   Genes: Teth514_1615
   KEGG R03295

9. L-Proline:NAD+ 5-oxidoreductase, EC 1.5.1.2, 1.5.99.8
   H(+) + H(+) + NADH(2-) + (S)-1-pyrroline-5-carboxylate <-> L-proline + NAD(+)  (intracellular)
   Genes: Teth514_1615
   KEGG R01248

10. N4-Acetylaminobutanal:NAD+ oxidoreductase, EC 1.2.1.3
   2 H(+) + NADH(2-) + 4-acetamidobutanoate <-> 4-acetamidobutanal + H2O + NAD(+)  (intracellular)
   Genes: MetaCyc_GHCK_1960_MONOMER or MetaCyc_GHCK_1988_MONOMER
   KEGG R05050

11. N-succinyl-L-glutamate 5-semialdehyde:NAD+ oxidoreductase, EC 1.2.1.71
   2 H(+) + NADH(2-) + N-(3-carboxylatopropanoyl)-L-glutamate(3-) <-> N-succinyl-L-glutamic 5-semialdehyde(2-) + H2O + NAD(+)  (intracellular)
   Genes: MetaCyc_GHCK_1960_MONOMER or MetaCyc_GHCK_1988_MONOMER
   KEGG R05049

12. L-proline:(acceptor) oxidoreductase, EC 1.5.99.8
   H(+) + AH2 + (S)-1-pyrroline-5-carboxylate <-> L-proline + an oxidized electron acceptor  (intracellular)
   Genes: Teth514_1615
   KEGG R01253

13. L-glutamate-5-semialdehyde:NADP+ 5-oxidoreductase (phosphorylating), EC 1.2.1.41
   H(+) + L-gamma-glutamyl phosphate(2-) + NADPH <-> L-glutamic 5-semialdehyde zwitterion + NADP(+) + phosphate  (intracellular)
   Genes: Teth514_1520 or MetaCyc_GHCK_1559_MONOMER
   KEGG R03313

14. R03314
   H(+) + H2O + (S)-1-pyrroline-5-carboxylate <-> L-glutamic 5-semialdehyde zwitterion  (intracellular)
   KEGG R03314

15. L-Arginine,NADPH:oxygen oxidoreductase (nitric-oxide-forming), EC 1.14.13.165, 1.14.13.39
   4 H2O + 2 L-citrulline zwitterion + 2 nitric oxide + 3 NADP(+) <-> H(+) + 4 dioxygen + 3 NADPH + 2 L-argininium(1+)  (intracellular)
   Genes: Teth514_0058 or Teth514_0483
   KEGG R00557

16. 2-(Nomega-L-arginino)succinate arginine-lyase (fumarate-forming), EC 4.3.2.1
   L-argininium(1+) + fumarate(2-) <-> (N(omega)-L-arginino)succinate(1-)  (intracellular)
   Genes: Teth514_0664 or MetaCyc_GHCK_683_MONOMER
   KEGG R01086

17. L-Citrulline:L-aspartate ligase (AMP-forming), EC 6.3.4.5
   H(+) + diphosphate(3-) + AMP + (N(omega)-L-arginino)succinate(1-) <-> L-citrulline zwitterion + ATP + L-aspartate(1-)  (intracellular)
   Genes: Teth514_0663 or MetaCyc_GHCK_682_MONOMER
   KEGG R01954

18. Carbamoyl-phosphate:L-ornithine carbamoyltransferase, EC 2.1.3.3
   H(+) + L-citrulline zwitterion + phosphate <-> L-ornithinium(1+) + carbamoyl phosphate(2-)  (intracellular)
   Genes: Teth514_0484 or MetaCyc_GHCK_493_MONOMER
   KEGG R01398

19. N2-Acetyl-L-ornithine:L-glutamate N-acetyltransferase, EC 2.3.1.35
   L-ornithinium(1+) + N-acetyl-L-glutamate(2-) <-> N(2)-acetyl-L-ornithine zwitterion + L-glutamate  (intracellular)
   Genes: Teth514_0658 or MetaCyc_GHCK_677_MONOMER
   KEGG R02282

20. N2-Acetyl-L-ornithine amidohydrolase, EC 3.5.1.14, 3.5.1.16
   H2O + N(2)-acetyl-L-ornithine zwitterion <-> L-ornithinium(1+) + acetate  (intracellular)
   Genes: Teth514_0658 or MetaCyc_GHCK_884_MONOMER
   KEGG R00669

21. acetyl-CoA:L-glutamate N-acetyltransferase, EC 2.1.4.1, 2.3.1.1
   H(+) + CoA + N-acetyl-L-glutamate(2-) <-> acetyl-CoA(4-) + L-glutamate  (intracellular)
   Genes: Teth514_0658 or MetaCyc_GHCK_677_MONOMER
   KEGG R00259

22. L-erythro-4-hydroxyglutamate:2-oxoglutarate aminotransferase, EC 2.6.1.1, 2.6.1.23
   2-oxoglutarate + 4-hydroxy-L-glutamate(1-) <-> L-glutamate + D-4-hydroxy-2-oxoglutarate  (intracellular)
   Genes: Teth514_1621
   KEGG R05052

23. D-4-Hydroxy-2-oxoglutarate glyoxylate-lyase, EC 4.1.1.3, 4.1.2.14, 4.1.3.16
   pyruvate + glyoxylate <-> D-4-hydroxy-2-oxoglutarate  (intracellular)
   Genes: Teth514_1582 or Teth514_1850 or Teth514_0129 or Teth514_0137
   KEGG R00471

24. D-Aspartate:2-oxoglutarate aminotransferase, EC 2.6.1.21
   4-hydroxy-L-glutamate(1-) + oxaloacetate <-> D-4-hydroxy-2-oxoglutarate + D-aspartate(1-)  (intracellular)
   Genes: Teth514_1621
   KEGG R05053

25. ATP:L-glutamate 5-phosphotransferase, EC 2.7.2.11
   ATP + L-glutamate <-> L-gamma-glutamyl phosphate(2-) + ADP  (intracellular)
   Genes: Teth514_1519 or MetaCyc_GHCK_1558_MONOMER
   KEGG R00239

26. putrescine:2-oxoglutarate aminotransferase, EC 2.6.1.29, 2.6.1.82
   putrescine + 2-oxoglutarate <-> 4-ammoniobutanal + L-glutamate  (intracellular)
   Genes: Teth514_0819
   KEGG R01155

27. L-Glutamine amidohydrolase, EC 1.4.1.13, 1.4.7.1, 3.5.1.2, 3.5.1.38, 4.3.3.6, 6.3.5.4, 6.3.5.5
   H2O + L-glutamine zwitterion <-> NH4(+) + L-glutamate  (intracellular)
   Genes: Teth514_0554 or Teth514_2178 or MetaCyc_GHCK_470_MONOMER or MetaCyc_GHCK_513_MONOMER or MetaCyc_GHCK_580_MONOMER or MetaCyc_GHCK_670_MONOMER or MetaCyc_GHCK_680_MONOMER or MetaCyc_GHCK_681_MONOMER or MetaCyc_GHCK_1374_MONOMER or MetaCyc_GHCK_2161_MONOMER or MetaCyc_GHCK_2298_MONOMER or MetaCyc_GHCK_577_MONOMER
   KEGG R00256

28. L-Glutamate:NADP+ oxidoreductase (deaminating), EC 1.4.1.13, 1.4.1.2, 1.4.1.3, 1.4.1.4
   H2O + NADP(+) + L-glutamate <-> H(+) + NH4(+) + 2-oxoglutarate + NADPH  (intracellular)
   Genes: Teth514_0651 or Teth514_1591 or Teth514_1621 or MetaCyc_GHCK_1637_MONOMER or MetaCyc_GHCK_580_MONOMER or MetaCyc_GHCK_670_MONOMER or MetaCyc_GHCK_577_MONOMER
   KEGG R00248

29. N2-(D-1,3-dicarboxypropyl)-L-arginine:NADP+ oxidoreductase (L-arginine-forming), EC 1.5.1.19
   H2O + D-nopalinate(1-) + NADP(+) <-> H(+) + 2-oxoglutarate + NADPH + L-argininium(1+)  (intracellular)
   Genes: MetaCyc_GHCK_2163_MONOMER
   KEGG R00563

30. L-Arginine iminohydrolase, EC 3.5.3.15, 3.5.3.6
   H2O + L-argininium(1+) <-> NH4(+) + L-citrulline zwitterion  (intracellular)
   Genes: Teth514_0058 or Teth514_0483 or MetaCyc_GHCK_66_MONOMER or MetaCyc_GHCK_492_MONOMER
   KEGG R00552

31. ATP:carbamate phosphotransferase, EC 2.7.2.2
   2 H(+) + carbamoyl phosphate(2-) + ADP <-> CO(2) + NH4(+) + ATP  (intracellular)
   Genes: Teth514_0485 or MetaCyc_GHCK_494_MONOMER
   KEGG R00150

32. S-adenosyl-L-methionine carboxy-lyase [(5-deoxy-5-adenosyl)(3-aminopropyl)methylsulfonium-forming], EC 4.1.1.50
   H(+) + S-adenosyl-L-methionine <-> CO(2) + S-adenosylmethioninaminium  (intracellular)
   Genes: Teth514_1608 or MetaCyc_GHCK_1647_MONOMER
   KEGG R00178

33. S-adenosylmethioninamine:putrescine 3-aminopropyltransferase, EC 2.5.1.16
   H(+) + spermidine(3+) + 5'-S-methyl-5'-thioadenosine <-> putrescine + S-adenosylmethioninaminium  (intracellular)
   Genes: Teth514_1580 or MetaCyc_GHCK_1619_MONOMER
   KEGG R01920

34. S-adenosylmethioninamine:spermidine 3-aminopropyltransferase, EC 2.5.1.16, 2.5.1.22
   H(+) + 5'-S-methyl-5'-thioadenosine + spermine(4+) <-> spermidine(3+) + S-adenosylmethioninaminium  (intracellular)
   Genes: Teth514_1580
   KEGG R02869

35. Agmatine amidinohydrolase, EC 3.5.3.11
   H2O + agmatinium(2+) <-> urea + putrescine  (intracellular)
   Genes: Teth514_1581 or MetaCyc_GHCK_1620_MONOMER
   KEGG R01157

36. Carbon-dioxide:ammonia ligase (ADP-forming,carbamate-phosphorylating), EC 6.3.4.16
   3 H(+) + carbamoyl phosphate(2-) + 2 ADP + phosphate <-> CO(2) + NH4(+) + H2O + 2 ATP  (intracellular)
   Genes: Teth514_0485 or MetaCyc_GHCK_680_MONOMER or MetaCyc_GHCK_681_MONOMER
   KEGG R00149

37. L-arginine carboxy-lyase (agmatine-forming), EC 4.1.1.19
   H(+) + L-argininium(1+) <-> CO(2) + agmatinium(2+)  (intracellular)
   Genes: MetaCyc_GHCK_1476_MONOMER
   KEGG R00566

38. urea-1-carboxylate amidohydrolase, EC 3.5.1.54
   3 H(+) + urea-1-carboxylate + H2O <-> 2 CO(2) + 2 NH4(+)  (intracellular)
   Genes: MetaCyc_GHCK_1634_MONOMER or MetaCyc_GHCK_1635_MONOMER
   KEGG R00005

39. 4-Guanidinobutanamide amidohydrolase, EC 3.5.1.4
   H2O + 4-guanidiniumylbutanamide(1+) <-> 4-guanidinobutanoic acid zwitterion + NH4(+)  (intracellular)
   Genes: Teth514_1104 or MetaCyc_GHCK_549_MONOMER
   KEGG R03180

40. ATP:N-acetyl-L-glutamate 5-phosphotransferase, EC 2.7.2.8
   ATP + N-acetyl-L-glutamate(2-) <-> N-acetyl-L-gamma-glutamyl phosphate(3-) + ADP  (intracellular)
   Genes: Teth514_0659 or MetaCyc_GHCK_678_MONOMER
   KEGG R02649

Subsystem: Arginine and proline metabolism